Organism: Chondrus crispus
Source: MapMan bin assignment (Mercator4 X4, Ensembl Plants 39)

ORC1 component (1):
- CHC_T00007170001 (hypothetical protein)

ORC2 component (1):
- CHC_T00010212001 (origin recognition complex subunit 2, ORC2)

ORC5 component (1):
CHC_T00008755001

MapMan bin: Cell cycle > interphase > DNA replication > preinitiation > origin recognition complex
Identifier: 13.2.2.1.1
Parent bin: Cell cycle > interphase > DNA replication > preinitiation
Child terms with annotated genes: Cell cycle > interphase > DNA replication > preinitiation > origin recognition complex > ORC1 component (1); Cell cycle > interphase > DNA replication > preinitiation > origin recognition complex > ORC2 component (1); Cell cycle > interphase > DNA replication > preinitiation > origin recognition complex > ORC5 component (1)
